# Icam4
Organism: Mus musculus (translated from human by orthology)
Identifier: Q9ERM2
Protein name: Intercellular adhesion molecule 4

Regulation collected from pathway and interaction resources:
- Rhag (Ammonium transporter Rh type A) acts on Icam4 [HPRD, Ramilowski2015, SPIKE; PMID 23417980, 8563755, 16189514]
- Gata2 (Endothelial transcription factor GATA-2) induces transcription of Icam4 [DoRothEA-A, JASPAR, ORegAnno, DoRothEA confidence A; PMID 22951020]
- Transcription factors without a cited paper, each regulates transcription of Icam4: Ets1 [HOCOMOCO, RegNetwork, TRED, DoRothEA confidence C]
- Binding partners, no direction known: Krt31 [HuRI, IntAct; PMID 25416956, 32296183]; Krt33a [HuRI, IntAct; PMID 25416956, 32296183]; Krt33b [HuRI, IntAct; PMID 25416956, 32296183]; Krt34 [HuRI, IntAct; PMID 25416956, 32296183]